Pathway: Exopolysaccharide biosynthesis - Tenacibaculum singaporense
KEGG pathway tsig00543
Organism: Tenacibaculum singaporense (Prokaryotes > Bacteria > Bacteroidota > Tenacibaculum)
Genes are placed on KEGG's reference pathway by orthology. The organism may not use every step.
Class: Metabolism > Glycan biosynthesis and metabolism

[Genes]
- D6T69_05665: serine acetyltransferase [K00640; EC 2.3.1.30]
- D6T69_08845: serine acetyltransferase [K00640; EC 2.3.1.30]
